5-methoxycarbonylmethyl-2-thiouridine-tRNA biosynthesis in Carpediemonas membranifera

Class: tRNA modification. Proteins placed by automatic annotation (unreviewed entries).

Member: tRNA carboxymethyluridine synthase (EC 2.3.1.311). Genes: J8273_2845 (A0A8J6AV91)
  uridine(34) in tRNA + acetyl-CoA + S-adenosyl-L-methionine + H2O = 5-(carboxymethyl)uridine(34) in tRNA + 5'-deoxyadenosine + L-methionine + CoA + 2 H(+) [RHEA:61020]
Other members. Genes: J8273_2968 (A0A8J6AUY5), J8273_8533 (A0A8J6AXS3), J8273_7172 (A0A8J6E1P7)
